A KEGG organism pathway
Organism: Microbacterium hominis (Prokaryotes > Bacteria > Actinomycetota > Microbacterium)
Projected from a reference pathway through KEGG orthologs, so not all of it need apply to this organism.
Only part of this genome's gene assignments is listed here.

Reactions
* GTP => Formamidopyrimidine nucleoside triphosphate. GTP + H2O <=> Formamidopyrimidine nucleoside triphosphate (R00428, EC 3.5.4.16). Catalysed by GTP cyclohydrolase IA: CXR34_16060.
* Formamidopyrimidine nucleoside triphosphate => 2,5-Diaminopyrimidine nucleoside triphosphate. Formamidopyrimidine nucleoside triphosphate + H2O <=> 2,5-Diaminopyrimidine nucleoside triphosphate + Formate (R05046, EC 3.5.4.16). Catalysed by GTP cyclohydrolase IA: CXR34_16060.
* 2,5-Diaminopyrimidine nucleoside triphosphate <=> 2,5-Diamino-6-(5'-triphosphoryl-3',4'-trihydroxy-2'-oxopentyl)-amino-4-oxopyrimidine (R05048, EC 3.5.4.16). Catalysed by GTP cyclohydrolase IA: CXR34_16060.
* 2,5-Diamino-6-(5'-triphosphoryl-3',4'-trihydroxy-2'-oxopentyl)-amino-4-oxopyrimidine => 7,8-Dihydroneopterin 3'-triphosphate. 7,8-Dihydroneopterin 3'-triphosphate + H2O <=> 2,5-Diamino-6-(5'-triphosphoryl-3',4'-trihydroxy-2'-oxopentyl)-amino-4-oxopyrimidine (R04639, EC 3.5.4.16). Catalysed by GTP cyclohydrolase IA: CXR34_16060.
* 7,8-Dihydroneopterin => 6-(Hydroxymethyl)-7,8-dihydropterin. 7,8-Dihydroneopterin <=> Glycolaldehyde + 6-(Hydroxymethyl)-7,8-dihydropterin (R03504, EC 4.1.2.25). Catalysed by 7,8-dihydroneopterin aldolase/epimerase/oxygenase: folB (CXR34_16050).
* 6-(Hydroxymethyl)-7,8-dihydropterin => 6-Hydroxymethyl-7,8-dihydropterin diphosphate. ATP + 6-(Hydroxymethyl)-7,8-dihydropterin <=> AMP + 6-Hydroxymethyl-7,8-dihydropterin diphosphate (R03503, EC 2.7.6.3). Catalysed by 2-amino-4-hydroxy-6-hydroxymethyldihydropteridine diphosphokinase: folK (CXR34_16045).
* 6-(Hydroxymethyl)-7,8-dihydropterin => Dihydropteroate. 6-(Hydroxymethyl)-7,8-dihydropterin + 4-Aminobenzoate <=> Dihydropteroate + H2O (R03066, EC 2.5.1.15). Catalysed by dihydropteroate synthase: folP (CXR34_16055).
* 6-Hydroxymethyl-7,8-dihydropterin diphosphate => Dihydropteroate. 6-Hydroxymethyl-7,8-dihydropterin diphosphate + 4-Aminobenzoate <=> Diphosphate + Dihydropteroate (R03067, EC 2.5.1.15). Catalysed by dihydropteroate synthase: folP.
* GTP => 2,5-Diamino-6-(5-phospho-D-ribosylamino)pyrimidin-4(3H)-one. GTP + 4 H2O <=> Formate + 2,5-Diamino-6-(5-phospho-D-ribosylamino)pyrimidin-4(3H)-one + 2 Orthophosphate (R00425, EC 3.5.4.25). Catalysed by GTP cyclohydrolase II: CXR34_02740.
* (8S)-3',8-Cyclo-7,8-dihydroguanosine 5'-triphosphate => Precursor Z. (8S)-3',8-Cyclo-7,8-dihydroguanosine 5'-triphosphate + H2O <=> Precursor Z + Diphosphate (R11372, EC 4.6.1.17). Catalysed by cyclic pyranopterin monophosphate synthase: moaC (CXR34_04865).
* 7,8-Dihydroneopterin => 7,8-Dihydroxanthopterin. 7,8-Dihydroneopterin + Oxygen <=> 7,8-Dihydroxanthopterin + Formate + Glycolaldehyde (R11037, EC 1.13.11.81). Catalysed by 7,8-dihydroneopterin aldolase/epimerase/oxygenase: folB.
* 7,8-Dihydroneopterin <=> 7,8-Dihydromonapterin (R11073, EC 5.1.99.8). Catalysed by 7,8-dihydroneopterin aldolase/epimerase/oxygenase: folB.

Name of this pathway: Folate biosynthesis - Microbacterium hominis
KEGG pathway mhos00790
Class: Metabolism > Metabolism of cofactors and vitamins
